1,4-dihydroxy-2-naphthoate biosynthesis in Paenilisteria weihenstephanensis

Class: Quinol/quinone metabolism. Proteins placed by automatic annotation (unreviewed entries).

Sub-pathway: 1,4-dihydroxy-2-naphthoate from chorismate
Step 2 of 7: 2-succinyl-5-enolpyruvyl-6-hydroxy-3-cyclohexene-1-carboxylic-acid synthase (EC 2.2.1.9). Genes: menD (UE46_10315, A0A1S7FVC8)
  isochorismate + 2-oxoglutarate + H(+) = 5-enolpyruvoyl-6-hydroxy-2-succinyl-cyclohex-3-ene-1-carboxylate + CO2 [RHEA:25593]
Step 3 of 7: 2-succinyl-6-hydroxy-2,4-cyclohexadiene-1-carboxylate synthase (EC 4.2.99.20). Genes: menH (UE46_10310, A0A1S7FVI6)
  5-enolpyruvoyl-6-hydroxy-2-succinyl-cyclohex-3-ene-1-carboxylate = (1R,6R)-6-hydroxy-2-succinyl-cyclohexa-2,4-diene-1-carboxylate + pyruvate [RHEA:25597]
Step 4 of 7: o-succinylbenzoate synthase (EC 4.2.1.113). Genes: menC (UE46_02540, A0A1S7FYC8)
  (1R,6R)-6-hydroxy-2-succinyl-cyclohexa-2,4-diene-1-carboxylate = 2-succinylbenzoate + H2O [RHEA:10196]
Step 5 of 7: o-succinylbenzoate--CoA ligase (EC 6.2.1.26). Genes: menE (UE46_10300, A0A1S7FVD7)
  2-succinylbenzoate + ATP + CoA = 2-succinylbenzoyl-CoA + AMP + diphosphate [RHEA:17009]
Step 6 of 7: 1,4-dihydroxy-2-naphthoyl-CoA synthase (EC 4.1.3.36). Genes: menB (UE46_10305, A0A1S7FVJ0)
  2-succinylbenzoyl-CoA + H(+) = 1,4-dihydroxy-2-naphthoyl-CoA + H2O [RHEA:26562]
